Organism: Chenopodium quinoa
Source: MapMan bin assignment (PLAZA 5.0)

Genes assigned to this bin (16):
LOC110709871, LOC110720022, LOC110723332, LOC110710548, LOC110695548, LOC110694894, LOC110712831, LOC110721838, LOC110715728, LOC110724715, LOC110708215, AUR62010389, LOC110705182, LOC110685888, LOC110684795, LOC110689204

MapMan bin: Cytoskeleton organisation > microtubular network > Kinesin microtubule-based motor protein activities > motor protein (Kinesin-7)
Identifier: 20.1.3.6
Parent bin: Cytoskeleton organisation > microtubular network > Kinesin microtubule-based motor protein activities
